Pyruvate metabolism in Poseidonocella pacifica DSM 29316
Subsystem of EMBL GEMs Poseidonocella pacifica DSM 29316, a genome-scale metabolic model of Poseidonocella pacifica DSM 29316. It holds 9 reactions and 10 genes.
The model file names no subsystems; reactions are grouped by the subsystem or pathway that their identifiers have in BiGG, VMH, KEGG or MetaCyc, so a group may be only a fragment of its pathway.

1. Acetate kinase, EC 2.7.2.15
   Acetate + ATP <=> Acetyl phosphate + ADP  (cytosol)
   Genes: WP_092059525.1

2. Phosphotransacetylase, EC 2.3.1.8
   Acetyl-CoA + Phosphate <=> Acetyl phosphate + CoA  (cytosol)
   Genes: WP_092059527.1

3. Acetyl-CoA synthetase, EC 6.2.1.1
   Acetate + ATP + CoA => Acetyl-CoA + AMP + Diphosphate  (cytosol)
   Genes: WP_092061085.1 or WP_092063993.1

4. Lactate racemase, EC 5.1.2.1
   L-Lactate <=> D-Lactate  (cytosol)

5. D-Lactaldehyde NAD+ oxidoreductase (glutathione-formylating)
   Reduced glutathione + D-Lactaldehyde + NAD+ <=> H+ + (R)-S-Lactoylglutathione + NADH  (cytosol)
   Genes: WP_092066455.1

6. Oxaloacetate decarboxylase, EC 4.1.1.3
   H+ + Oxaloacetate => CO2 + Pyruvate  (cytosol)
   Genes: WP_092060983.1

7. Pyruvate flavodoxin oxidoreductase, EC 1.2.7.-, 1.2.7.1
   CoA + H+ + Pyruvate + Flavodoxin (oxidized) - obsolete => Acetyl-CoA + CO2 + Flavodoxin (reduced) - obsolete  (cytosol)
   Genes: WP_092062479.1 and WP_092066961.1

8. Alcohol dehydrogenase  reverse rxn  acetaldehyde   ethanol, EC 1.1.1.71
   Acetaldehyde + H+ + NADH => Ethanol + NAD+  (cytosol)
   Genes: WP_092066958.1

9. Alcohol dehydrogenase (ethanol), EC 1.1.1.71
   Ethanol + NAD+ <=> Acetaldehyde + H+ + NADH  (cytosol)
   Genes: WP_092062180.1 or WP_092066455.1 or WP_092066958.1